One subsystem of EMBL GEMs Nocardia rhamnosiphila NBRC 108938 NRRL B 24637, a genome-scale metabolic model of Nocardia rhamnosiphila NBRC 108938 NRRL B 24637: 50 reactions and 36 genes.
The model file names no subsystems; reactions are grouped by the subsystem or pathway that their identifiers have in BiGG, VMH, KEGG or MetaCyc, so a group may be only a fragment of its pathway.

- 3-Oxooctadecanoyl-CoA + CoA <=> Acetyl-CoA + Palmitoyl-CoA (n-C16:0CoA) in the cytosol. Acetyl-CoA acyltransferase (hexadecanoyl-CoA), (r), encoded by NRH01S_RS04965 [WP_030519615_1] or NRH01S_RS20385 [WP_030521063_1] or NRH01S_RS22125 [WP_030522759_1] or NRH01S_RS31080 [WP_030522936_1] or NRH01S_RS18925 [WP_030523561_1] or NRH01S_RS26780 [WP_030524579_1] or NRH01S_RS26405 [WP_030524856_1].
- 2 Acetyl-CoA <=> Acetoacetyl-CoA + CoA in the cytosol. Acetyl-CoA C-acetyltransferase (EC 2.3.1.9), encoded by NRH01S_RS06105 [WP_030519389_1] or NRH01S_RS04965 [WP_030519615_1] or NRH01S_RS01070 [WP_030520376_1] or NRH01S_RS20385 [WP_030521063_1] or NRH01S_RS20250 [WP_030521090_1] or NRH01S_RS24210 [WP_030522192_1] or NRH01S_RS22125 [WP_030522759_1] or NRH01S_RS31080 [WP_030522936_1] or NRH01S_RS14310 [WP_030523030_1] or NRH01S_RS18925 [WP_030523561_1] or NRH01S_RS26780 [WP_030524579_1] or NRH01S_RS26405 [WP_030524856_1] or NRH01S_RS34785 [WP_030525505_1].
- Acetoacetyl-CoA + H+ + NADH <=> (S)-3-Hydroxybutanoyl-CoA + NAD+ in the cytosol. 3-hydroxyacyl-CoA dehydrogenase (acetoacetyl-CoA) (EC 1.1.1.35), encoded by NRH01S_RS01035 [WP_030520382_1] or NRH01S_RS01000 [WP_030520389_1].
- (S)-3-Hydroxybutanoyl-CoA <=> Crotonoyl-CoA + H2O in the cytosol. 3-hydroxyacyl-CoA dehydratase (3-hydroxybutanoyl-CoA) (EC 4.2.1.55), encoded by NRH01S_RS05335 [WP_030519541_1] or NRH01S_RS00985 [WP_030520392_1] or NRH01S_RS28385 [WP_030520704_1] or NRH01S_RS21225 [WP_030520895_1] or NRH01S_RS29200 [WP_030522422_1] or NRH01S_RS11975 [WP_030523679_1] or NRH01S_RS31050 [WP_051714702_1].
- Butanoyl-CoA + FAD <=> Crotonoyl-CoA + FADH2 in the cytosol. Acyl-CoA dehydrogenase (butanoyl-CoA) (EC 1.3.99.3), encoded by NRH01S_RS02245 [WP_030520151_1] or NRH01S_RS00990 [WP_030520391_1] or NRH01S_RS00060 [WP_030520577_1] or NRH01S_RS29245 [WP_030522429_1] or NRH01S_RS31255 [WP_030522902_1] or NRH01S_RS17525 [WP_030523292_1] or NRH01S_RS18890 [WP_030523554_1] or NRH01S_RS26380 [WP_030524851_1].
- (S)-3-Hydroxybutanoyl-CoA + NAD+ => Acetoacetyl-CoA + H+ + NADH in the cytosol. 3-hydroxyacyl-CoA dehydrogenase (acetoacetyl-CoA) (EC 1.1.1.35), encoded by NRH01S_RS15960 [WP_030524392_1].
- Acetoacetyl-CoA + CoA => 2 Acetyl-CoA in the cytosol. 3-ketoacyl-CoA thiolase (EC 2.3.1.9), encoded by NRH01S_RS20385 [WP_030521063_1] or NRH01S_RS26780 [WP_030524579_1] or NRH01S_RS26405 [WP_030524856_1].
- Acetyl-CoA + Butanoyl-CoA <=> 3-Oxohexanoyl-CoA + CoA in the cytosol. Acetyl-CoA C-acyltransferase (butanoyl-CoA) (r) (EC 2.3.1.9), encoded by NRH01S_RS04965 [WP_030519615_1] or NRH01S_RS01070 [WP_030520376_1] or NRH01S_RS20385 [WP_030521063_1] or NRH01S_RS24210 [WP_030522192_1] or NRH01S_RS22125 [WP_030522759_1] or NRH01S_RS31080 [WP_030522936_1] or NRH01S_RS18925 [WP_030523561_1] or NRH01S_RS26780 [WP_030524579_1] or NRH01S_RS26405 [WP_030524856_1].
- 3-Oxohexanoyl-CoA + H+ + NADH <=> (S)-3-Hydroxyhexanoyl-CoA + NAD+ in the cytosol. 3-hydroxyacyl-CoA dehydrogenase (3-oxohexanoyl-CoA) (EC 1.1.1.35), encoded by NRH01S_RS01035 [WP_030520382_1] or NRH01S_RS01000 [WP_030520389_1].
- (S)-3-Hydroxyhexanoyl-CoA <=> H2O + Trans-Hex-2-enoyl-CoA in the cytosol. 3-hydroxyacyl-CoA dehydratase (3-hydroxyhexanoyl-CoA) (EC 4.2.1.74), encoded by NRH01S_RS05335 [WP_030519541_1] or NRH01S_RS00985 [WP_030520392_1] or NRH01S_RS28385 [WP_030520704_1] or NRH01S_RS21225 [WP_030520895_1] or NRH01S_RS29200 [WP_030522422_1] or NRH01S_RS11975 [WP_030523679_1] or NRH01S_RS31050 [WP_051714702_1].
- FAD + Hexanoyl-CoA (n-C6:0CoA) <=> FADH2 + Trans-Hex-2-enoyl-CoA in the cytosol. Acyl-CoA dehydrogenase (hexanoyl-CoA) (EC 1.3.99.3), encoded by NRH01S_RS02245 [WP_030520151_1] or NRH01S_RS00990 [WP_030520391_1] or NRH01S_RS00060 [WP_030520577_1] or NRH01S_RS29245 [WP_030522429_1] or NRH01S_RS31255 [WP_030522902_1] or NRH01S_RS17525 [WP_030523292_1] or NRH01S_RS18890 [WP_030523554_1] or NRH01S_RS26380 [WP_030524851_1].
- (S)-3-Hydroxyhexanoyl-CoA + NAD+ => 3-Oxohexanoyl-CoA + H+ + NADH in the cytosol. 3-hydroxyacyl-CoA dehydrogenase (3-oxohexanoyl-CoA) (EC 1.1.1.35), encoded by NRH01S_RS15960 [WP_030524392_1].
- Acetyl-CoA + Hexanoyl-CoA (n-C6:0CoA) <=> 3-Oxooctanoyl-CoA + CoA in the cytosol. Acetyl-CoA C-acyltransferase (hexanoyl-CoA) (r) (EC 2.3.1.9), encoded by NRH01S_RS04965 [WP_030519615_1] or NRH01S_RS20385 [WP_030521063_1] or NRH01S_RS24210 [WP_030522192_1] or NRH01S_RS22125 [WP_030522759_1] or NRH01S_RS31080 [WP_030522936_1] or NRH01S_RS18925 [WP_030523561_1] or NRH01S_RS26780 [WP_030524579_1] or NRH01S_RS26405 [WP_030524856_1].
- 3-Oxooctanoyl-CoA + H+ + NADH <=> (S)-3-Hydroxyoctanoyl-CoA + NAD+ in the cytosol. 3-hydroxyacyl-CoA dehydrogenase (3-oxooctanoyl-CoA) (EC 1.1.1.35), encoded by NRH01S_RS01035 [WP_030520382_1] or NRH01S_RS01000 [WP_030520389_1].
- (S)-3-Hydroxyoctanoyl-CoA <=> H2O + Trans-Oct-2-enoyl-CoA in the cytosol. 3-hydroxyacyl-CoA dehydratase (3-hydroxyoctanoyl-CoA) (EC 4.2.1.74), encoded by NRH01S_RS05335 [WP_030519541_1] or NRH01S_RS00985 [WP_030520392_1] or NRH01S_RS28385 [WP_030520704_1] or NRH01S_RS21225 [WP_030520895_1] or NRH01S_RS29200 [WP_030522422_1] or NRH01S_RS11975 [WP_030523679_1] or NRH01S_RS31050 [WP_051714702_1].
- FAD + Octanoyl-CoA (n-C8:0CoA) <=> FADH2 + Trans-Oct-2-enoyl-CoA in the cytosol. Acyl-CoA dehydrogenase (octanoyl-CoA) (EC 1.3.99.3), encoded by NRH01S_RS02245 [WP_030520151_1] or NRH01S_RS00990 [WP_030520391_1] or NRH01S_RS00060 [WP_030520577_1] or NRH01S_RS29245 [WP_030522429_1] or NRH01S_RS31255 [WP_030522902_1] or NRH01S_RS17525 [WP_030523292_1] or NRH01S_RS18890 [WP_030523554_1] or NRH01S_RS26380 [WP_030524851_1].
- (S)-3-Hydroxyoctanoyl-CoA + NAD+ => 3-Oxooctanoyl-CoA + H+ + NADH in the cytosol. 3-hydroxyacyl-CoA dehydrogenase (3-oxooctanoyl-CoA) (EC 1.1.1.35), encoded by NRH01S_RS15960 [WP_030524392_1].
- Acetyl-CoA + Octanoyl-CoA (n-C8:0CoA) <=> 3-Oxodecanoyl-CoA + CoA in the cytosol. Acetyl-CoA C-acyltransferase (octanoyl-CoA) (r) (EC 2.3.1.9), encoded by NRH01S_RS04965 [WP_030519615_1] or NRH01S_RS20385 [WP_030521063_1] or NRH01S_RS24210 [WP_030522192_1] or NRH01S_RS22125 [WP_030522759_1] or NRH01S_RS31080 [WP_030522936_1] or NRH01S_RS18925 [WP_030523561_1] or NRH01S_RS26780 [WP_030524579_1] or NRH01S_RS26405 [WP_030524856_1].
- 3-Oxodecanoyl-CoA + H+ + NADH <=> (S)-3-Hydroxydecanoyl-CoA + NAD+ in the cytosol. 3-hydroxyacyl-CoA dehydrogenase (3-oxodecanoyl-CoA) (EC 1.1.1.35), encoded by NRH01S_RS01035 [WP_030520382_1] or NRH01S_RS01000 [WP_030520389_1].
- (S)-3-Hydroxydecanoyl-CoA <=> Trans-Dec-2-enoyl-CoA + H2O in the cytosol. 3-hydroxyacyl-CoA dehydratase (3-hydroxydecanoyl-CoA) (EC 4.2.1.74), encoded by NRH01S_RS05335 [WP_030519541_1] or NRH01S_RS00985 [WP_030520392_1] or NRH01S_RS28385 [WP_030520704_1] or NRH01S_RS21225 [WP_030520895_1] or NRH01S_RS29200 [WP_030522422_1] or NRH01S_RS11975 [WP_030523679_1] or NRH01S_RS31050 [WP_051714702_1].
- Decanoyl-CoA (n-C10:0CoA) + FAD <=> Trans-Dec-2-enoyl-CoA + FADH2 in the cytosol. Acyl-CoA dehydrogenase (decanoyl-CoA) (EC 1.3.99.3), encoded by NRH01S_RS02245 [WP_030520151_1] or NRH01S_RS00990 [WP_030520391_1] or NRH01S_RS00060 [WP_030520577_1] or NRH01S_RS29245 [WP_030522429_1] or NRH01S_RS31255 [WP_030522902_1] or NRH01S_RS17525 [WP_030523292_1] or NRH01S_RS18890 [WP_030523554_1] or NRH01S_RS26380 [WP_030524851_1].
- (S)-3-Hydroxydecanoyl-CoA + NAD+ => 3-Oxodecanoyl-CoA + H+ + NADH in the cytosol. 3-hydroxyacyl-CoA dehydrogenase (3-oxodecanoyl-CoA) (EC 1.1.1.35), encoded by NRH01S_RS15960 [WP_030524392_1].
- Acetyl-CoA + Dodecanoyl-CoA (n-C12:0CoA) <=> 3-Oxotetradecanoyl-CoA + CoA in the cytosol. Acetyl-CoA C-acyltransferase (dodecanoyl-CoA) (r) (EC 2.3.1.9), encoded by NRH01S_RS04965 [WP_030519615_1] or NRH01S_RS20385 [WP_030521063_1] or NRH01S_RS24210 [WP_030522192_1] or NRH01S_RS22125 [WP_030522759_1] or NRH01S_RS31080 [WP_030522936_1] or NRH01S_RS18925 [WP_030523561_1] or NRH01S_RS26780 [WP_030524579_1] or NRH01S_RS26405 [WP_030524856_1].
- 3-Oxotetradecanoyl-CoA + H+ + NADH <=> (S)-3-Hydroxytetradecanoyl-CoA + NAD+ in the cytosol. 3-hydroxyacyl-CoA dehydrogenase (3-oxotetradecanoyl-CoA) (EC 1.1.1.35), encoded by NRH01S_RS01035 [WP_030520382_1] or NRH01S_RS01000 [WP_030520389_1].
- (S)-3-Hydroxytetradecanoyl-CoA <=> H2O + Trans-Tetradec-2-enoyl-CoA in the cytosol. 3-hydroxyacyl-CoA dehydratase (3-hydroxytetradecanoyl-CoA) (EC 4.2.1.74), encoded by NRH01S_RS05335 [WP_030519541_1] or NRH01S_RS00985 [WP_030520392_1] or NRH01S_RS28385 [WP_030520704_1] or NRH01S_RS21225 [WP_030520895_1] or NRH01S_RS29200 [WP_030522422_1] or NRH01S_RS11975 [WP_030523679_1] or NRH01S_RS31050 [WP_051714702_1].
- FAD + Tetradecanoyl-CoA (n-C14:0CoA) <=> FADH2 + Trans-Tetradec-2-enoyl-CoA in the cytosol. Acyl-CoA dehydrogenase (tetradecanoyl-CoA) (EC 1.3.99.3), encoded by NRH01S_RS02245 [WP_030520151_1] or NRH01S_RS00990 [WP_030520391_1] or NRH01S_RS00060 [WP_030520577_1] or NRH01S_RS29245 [WP_030522429_1] or NRH01S_RS31255 [WP_030522902_1] or NRH01S_RS17525 [WP_030523292_1] or NRH01S_RS18890 [WP_030523554_1] or NRH01S_RS26380 [WP_030524851_1].
- Tetradecenoyl-CoA (n-C14:1CoA) <=> Trans-Tetradec-2-enoyl-CoA in the cytosol. 3-cis-2-trans-enoyl-CoA isomerase (EC 5.3.3.8), encoded by NRH01S_RS05335 [WP_030519541_1] or NRH01S_RS00985 [WP_030520392_1] or NRH01S_RS28385 [WP_030520704_1] or NRH01S_RS21225 [WP_030520895_1] or NRH01S_RS11975 [WP_030523679_1] or NRH01S_RS31050 [WP_051714702_1].
- (S)-3-Hydroxytetradecanoyl-CoA + NAD+ => 3-Oxotetradecanoyl-CoA + H+ + NADH in the cytosol. 3-hydroxyacyl-CoA dehydrogenase (3-oxotetradecanoyl-CoA) (EC 1.1.1.35), encoded by NRH01S_RS15960 [WP_030524392_1].
- Acetyl-CoA + Tetradecanoyl-CoA (n-C14:0CoA) <=> 3-Oxohexadecanoyl-CoA + CoA in the cytosol. Acetyl-CoA C-acyltransferase (tetradecanoyl-CoA) (r) (EC 2.3.1.9), encoded by NRH01S_RS04965 [WP_030519615_1] or NRH01S_RS20385 [WP_030521063_1] or NRH01S_RS24210 [WP_030522192_1] or NRH01S_RS22125 [WP_030522759_1] or NRH01S_RS31080 [WP_030522936_1] or NRH01S_RS18925 [WP_030523561_1] or NRH01S_RS26780 [WP_030524579_1] or NRH01S_RS26405 [WP_030524856_1].
- 3-Oxohexadecanoyl-CoA + H+ + NADH <=> (S)-3-Hydroxyhexadecanoyl-CoA + NAD+ in the cytosol. 3-hydroxyacyl-CoA dehydrogenase (3-oxohexadecanoyl-CoA) (EC 1.1.1.35), encoded by NRH01S_RS01035 [WP_030520382_1] or NRH01S_RS01000 [WP_030520389_1].
- (S)-3-Hydroxyhexadecanoyl-CoA <=> H2O + Trans-Hexadec-2-enoyl-CoA in the cytosol. 3-hydroxyacyl-CoA dehydratase (3-hydroxyhexadecanoyl-CoA) (EC 4.2.1.74), encoded by NRH01S_RS05335 [WP_030519541_1] or NRH01S_RS00985 [WP_030520392_1] or NRH01S_RS28385 [WP_030520704_1] or NRH01S_RS21225 [WP_030520895_1] or NRH01S_RS29200 [WP_030522422_1] or NRH01S_RS11975 [WP_030523679_1] or NRH01S_RS31050 [WP_051714702_1].
- FAD + Palmitoyl-CoA (n-C16:0CoA) <=> FADH2 + Trans-Hexadec-2-enoyl-CoA in the cytosol. Acyl-CoA dehydrogenase (hexadecanoyl-CoA) (EC 1.3.99.3), encoded by NRH01S_RS02245 [WP_030520151_1] or NRH01S_RS00990 [WP_030520391_1] or NRH01S_RS00060 [WP_030520577_1] or NRH01S_RS29245 [WP_030522429_1] or NRH01S_RS31255 [WP_030522902_1] or NRH01S_RS17525 [WP_030523292_1] or NRH01S_RS18890 [WP_030523554_1] or NRH01S_RS26380 [WP_030524851_1].
- Hexadecenoyl-CoA (n-C16:1CoA) <=> Trans-Hexadec-2-enoyl-CoA in the cytosol. 3-cis-2-trans-enoyl-CoA isomerase (EC 5.3.3.8), encoded by NRH01S_RS05335 [WP_030519541_1] or NRH01S_RS00985 [WP_030520392_1] or NRH01S_RS28385 [WP_030520704_1] or NRH01S_RS21225 [WP_030520895_1] or NRH01S_RS11975 [WP_030523679_1] or NRH01S_RS31050 [WP_051714702_1].
- (S)-3-Hydroxyhexadecanoyl-CoA + NAD+ => 3-Oxohexadecanoyl-CoA + H+ + NADH in the cytosol. 3-hydroxyacyl-CoA dehydrogenase (3-oxohexadecanoyl-CoA) (EC 1.1.1.35), encoded by NRH01S_RS15960 [WP_030524392_1].
- Acetyl-CoA + ATP + Bicarbonate => ADP + H+ + Malonyl-CoA + Phosphate in the cytosol. Acetyl-CoA carboxylase (EC 6.4.1.2), encoded by NRH01S_RS29555 [WP_030522490_1] and NRH01S_RS22010 [WP_030522781_1].
- Acyl carrier protein + Malonyl-CoA <=> CoA + Malonyl-[acyl-carrier protein] in the cytosol. Malonyl-CoA-ACP transacylase (EC 2.3.1.86), encoded by NRH01S_RS13795 [WP_030524040_1].
- Acetyl-ACP + H+ + Malonyl-[acyl-carrier protein] => Acyl carrier protein + Acetoacetyl-ACP + CO2 in the cytosol. Beta-ketoacyl-ACP synthase (EC 2.3.1.86), encoded by WP_030523714.1.
- Acyl carrier protein + Acetyl-CoA <=> Acetyl-ACP + CoA in the cytosol. Acetyl-CoA ACP transacylase (EC 2.3.1.86), encoded by WP_030523714.1.
- Acetyl-CoA + H+ + Malonyl-[acyl-carrier protein] => Acetoacetyl-ACP + CO2 + CoA in the cytosol. Beta-ketoacyl-ACP synthase (2) (EC 2.3.1.180), encoded by WP_030523714.1.
- Dodecanoyl-ACP (n-C12:0ACP) + 2 H+ + Malonyl-[acyl-carrier protein] + NADPH => (R)-3-Hydroxytetradecanoyl-[acyl-carrier protein] + Acyl carrier protein + CO2 + NADP+ in the cytosol. 3-hydroxy-myristoyl-ACP synthesis, encoded by WP_030523714.1 and fabG [WP_030524016_1].
- H+ + Malonyl-[acyl-carrier protein] => Acetyl-ACP + CO2 in the cytosol. Malonyl-ACP decarboxylase (EC 4.1.1.87), encoded by WP_030523714.1.
- Dodecanoyl-CoA (n-C12:0CoA) + FAD => Trans-Dodec-2-enoyl-CoA + FADH2 in the cytosol. Acyl-CoA dehydrogenase (dodecanoyl-CoA) (EC 1.3.99.3), encoded by NRH01S_RS02245 [WP_030520151_1] or NRH01S_RS00990 [WP_030520391_1] or NRH01S_RS00060 [WP_030520577_1] or NRH01S_RS29245 [WP_030522429_1] or NRH01S_RS31255 [WP_030522902_1] or NRH01S_RS17525 [WP_030523292_1] or NRH01S_RS18890 [WP_030523554_1] or NRH01S_RS26380 [WP_030524851_1].
- (S)-3-Hydroxydodecanoyl-CoA <=> Trans-Dodec-2-enoyl-CoA + H2O in the cytosol. 3-hydroxyacyl-CoA dehydratase (3-hydroxydodecanoyl-CoA) (EC 4.2.1.74), encoded by NRH01S_RS05335 [WP_030519541_1] or NRH01S_RS00985 [WP_030520392_1] or NRH01S_RS28385 [WP_030520704_1] or NRH01S_RS21225 [WP_030520895_1] or NRH01S_RS29200 [WP_030522422_1] or NRH01S_RS11975 [WP_030523679_1] or NRH01S_RS31050 [WP_051714702_1].
- FAD + Stearoyl-CoA (n-C18:0CoA) <=> FADH2 + Trans-Octadec-2-enoyl-CoA in the cytosol. Acyl-CoA dehydrogenase (octadecanoyl-CoA), encoded by NRH01S_RS02245 [WP_030520151_1] or NRH01S_RS00990 [WP_030520391_1] or NRH01S_RS00060 [WP_030520577_1] or NRH01S_RS29245 [WP_030522429_1] or NRH01S_RS31255 [WP_030522902_1] or NRH01S_RS17525 [WP_030523292_1] or NRH01S_RS18890 [WP_030523554_1] or NRH01S_RS26380 [WP_030524851_1].
- Octadecenoyl-CoA (n-C18:1CoA) <=> Trans-Octadec-2-enoyl-CoA in the cytosol. 3-cis-2-trans-enoyl-CoA isomerase (EC 5.3.3.8), encoded by NRH01S_RS05335 [WP_030519541_1] or NRH01S_RS00985 [WP_030520392_1] or NRH01S_RS28385 [WP_030520704_1] or NRH01S_RS21225 [WP_030520895_1] or NRH01S_RS11975 [WP_030523679_1] or NRH01S_RS31050 [WP_051714702_1].
- (S)-3-Hydroxyoctadecanoyl-CoA <=> H2O + Trans-Octadec-2-enoyl-CoA in the cytosol. 3-hydroxyacyl-CoA dehydratase (3-hydroxyoctadecanoyl-CoA) (EC 4.2.1.134), encoded by NRH01S_RS05335 [WP_030519541_1] or NRH01S_RS00985 [WP_030520392_1] or NRH01S_RS28385 [WP_030520704_1] or NRH01S_RS21225 [WP_030520895_1] or NRH01S_RS11975 [WP_030523679_1] or NRH01S_RS31050 [WP_051714702_1].
- 3-Oxooctadecanoyl-CoA + H+ + NADH <=> (S)-3-Hydroxyoctadecanoyl-CoA + NAD+ in the cytosol. 3-hydroxyacyl-CoA dehydrogenase (3-oxooctadecanoyl-CoA), peroxisomal (EC 1.1.1.35), encoded by NRH01S_RS01035 [WP_030520382_1] or NRH01S_RS01000 [WP_030520389_1].
- 3-Oxododecanoyl-CoA + CoA => Acetyl-CoA + Decanoyl-CoA (n-C10:0CoA) in the cytosol. Acetyl-CoA C-acyltransferase (decanoyl-CoA) (r) (EC 2.3.1.9), encoded by NRH01S_RS04965 [WP_030519615_1] or NRH01S_RS20385 [WP_030521063_1] or NRH01S_RS24210 [WP_030522192_1] or NRH01S_RS22125 [WP_030522759_1] or NRH01S_RS31080 [WP_030522936_1] or NRH01S_RS18925 [WP_030523561_1] or NRH01S_RS26780 [WP_030524579_1] or NRH01S_RS26405 [WP_030524856_1].
- 3-Oxododecanoyl-CoA + H+ + NADH <=> (S)-3-Hydroxydodecanoyl-CoA + NAD+ in the cytosol. 3-hydroxyacyl-CoA dehydrogenase (3-oxododecanoyl-CoA) (EC 1.1.1.35), encoded by NRH01S_RS01035 [WP_030520382_1] or NRH01S_RS01000 [WP_030520389_1].
- (S)-3-Hydroxydodecanoyl-CoA + NAD+ => 3-Oxododecanoyl-CoA + H+ + NADH in the cytosol. 3-hydroxyacyl-CoA dehydrogenase (3-oxododecanoyl-CoA) (EC 1.1.1.35), encoded by NRH01S_RS15960 [WP_030524392_1].

Genes: NRH01S_RS06105, NRH01S_RS04965, NRH01S_RS01070, NRH01S_RS20385, NRH01S_RS20250, NRH01S_RS24210, NRH01S_RS22125, NRH01S_RS31080, NRH01S_RS14310, NRH01S_RS18925, NRH01S_RS26780, NRH01S_RS26405, NRH01S_RS34785, NRH01S_RS29555, NRH01S_RS22010, NRH01S_RS02245, NRH01S_RS00990, NRH01S_RS00060, NRH01S_RS29245, NRH01S_RS31255, NRH01S_RS17525, NRH01S_RS18890, NRH01S_RS26380, WP_030523714.1, NRH01S_RS05335, NRH01S_RS00985, NRH01S_RS28385, NRH01S_RS21225, NRH01S_RS11975, NRH01S_RS31050, NRH01S_RS29200, NRH01S_RS01035, NRH01S_RS01000, NRH01S_RS15960, fabG, NRH01S_RS13795

Subsystem: Membrane Lipid Metabolism